A KEGG organism pathway
Organism: Coccomyxa subellipsoidea (Eukaryotes > Plants > Green algae > Trebouxiophyceae)
The steps and any description are KEGG's general ones. This genome's genes are matched to them by orthology.

[Reactions]
* trans-2,3-Dehydroacyl-CoA => Acyl-CoA. Acyl-CoA + NADP+ <=> trans-2,3-Dehydroacyl-CoA + NADPH + H+ (R07162, EC 1.3.1.38). Catalysed by mitochondrial enoyl-[acyl-carrier protein] reductase / trans-2-enoyl-CoA reductase: COCSUDRAFT_30456.
* trans-Hex-2-enoyl-CoA => Hexanoyl-CoA. trans-Hex-2-enoyl-CoA + NADPH + H+ <=> Hexanoyl-CoA + NADP+ (R06985, EC 1.3.1.38). Catalysed by mitochondrial enoyl-[acyl-carrier protein] reductase / trans-2-enoyl-CoA reductase: COCSUDRAFT_30456.
* trans-Oct-2-enoyl-CoA => Octanoyl-CoA. Octanoyl-CoA + NADP+ <=> trans-Oct-2-enoyl-CoA + NADPH + H+ (R03776, EC 1.3.1.38). Catalysed by mitochondrial enoyl-[acyl-carrier protein] reductase / trans-2-enoyl-CoA reductase: COCSUDRAFT_30456.
* trans-Dec-2-enoyl-CoA => Decanoyl-CoA. Decanoyl-CoA + NADP+ <=> trans-Dec-2-enoyl-CoA + NADPH + H+ (R04753, EC 1.3.1.38). Catalysed by mitochondrial enoyl-[acyl-carrier protein] reductase / trans-2-enoyl-CoA reductase: COCSUDRAFT_30456.
* 2-trans-Dodecenoyl-CoA => Lauroyl-CoA. Lauroyl-CoA + NADP+ <=> 2-trans-Dodecenoyl-CoA + NADPH + H+ (R03856, EC 1.3.1.38). Catalysed by mitochondrial enoyl-[acyl-carrier protein] reductase / trans-2-enoyl-CoA reductase: COCSUDRAFT_30456.
* trans-Tetradec-2-enoyl-CoA => Tetradecanoyl-CoA. Tetradecanoyl-CoA + NADP+ <=> trans-Tetradec-2-enoyl-CoA + NADPH + H+ (R03989, EC 1.3.1.38). Catalysed by mitochondrial enoyl-[acyl-carrier protein] reductase / trans-2-enoyl-CoA reductase: COCSUDRAFT_30456.
* trans-Hexadec-2-enoyl-CoA => Palmitoyl-CoA. Palmitoyl-CoA + NADP+ <=> trans-Hexadec-2-enoyl-CoA + NADPH + H+ (R01278, EC 1.3.1.38). Catalysed by mitochondrial enoyl-[acyl-carrier protein] reductase / trans-2-enoyl-CoA reductase: COCSUDRAFT_30456.
* Palmitoyl-CoA => Hexadecanoic acid. Palmitoyl-CoA + H2O <=> CoA + Hexadecanoic acid (R01274, EC 3.1.2.22). Catalysed by palmitoyl-protein thioesterase: COCSUDRAFT_29522.
* Malonyl-CoA + Very-long-chain acyl-CoA => Very-long-chain 3-oxoacyl-CoA. Very-long-chain acyl-CoA + Malonyl-CoA <=> Very-long-chain 3-oxoacyl-CoA + CO2 + CoA (R10825, EC 2.3.1.199). Catalysed by 3-ketoacyl-CoA synthase: COCSUDRAFT_12119, COCSUDRAFT_12451, COCSUDRAFT_18441, COCSUDRAFT_18466, COCSUDRAFT_26029, COCSUDRAFT_36731, COCSUDRAFT_44199, COCSUDRAFT_48294, COCSUDRAFT_57989, COCSUDRAFT_58877, COCSUDRAFT_64433.
* Very-long-chain 3-oxoacyl-CoA => Very-long-chain (3R)-3-hydroxyacyl-CoA. Very-long-chain (3R)-3-hydroxyacyl-CoA + NADP+ <=> Very-long-chain 3-oxoacyl-CoA + NADPH + H+ (R10826, EC 1.1.1.330). Catalysed by 17beta-estradiol 17-dehydrogenase / very-long-chain 3-oxoacyl-CoA reductase: COCSUDRAFT_48005.
* Very-long-chain (3R)-3-hydroxyacyl-CoA => Very-long-chain trans-2,3-dehydroacyl-CoA. Very-long-chain (3R)-3-hydroxyacyl-CoA <=> Very-long-chain trans-2,3-dehydroacyl-CoA + H2O (R10827, EC 4.2.1.134). Catalysed by very-long-chain (3R)-3-hydroxyacyl-CoA dehydratase: COCSUDRAFT_14404, COCSUDRAFT_83443.
* Very-long-chain trans-2,3-dehydroacyl-CoA => Long-chain acyl-CoA. Very-long-chain acyl-CoA + NADP+ <=> Very-long-chain trans-2,3-dehydroacyl-CoA + NADPH + H+ (R10828, EC 1.3.1.93). Catalysed by very-long-chain enoyl-CoA reductase: COCSUDRAFT_36177.

Name of this pathway: Fatty acid elongation - Coccomyxa subellipsoidea
KEGG pathway csl00062
Class: Metabolism > Lipid metabolism

[Modules complete in this genome]
* Fatty acid elongation in endoplasmic reticulum (M00415)
